Organism: Heyndrickxia camelliae. Proteins placed by automatic annotation (unreviewed entries).

Member: purine-nucleoside phosphorylase (EC 2.4.2.1). Genes: CWO92_06245 (A0A2N3LMS1)
  a purine 2'-deoxy-D-ribonucleoside + phosphate = a purine nucleobase + 2-deoxy-alpha-D-ribose 1-phosphate [RHEA:36431]

Pathway: purine nucleoside salvage (purine metabolism) in Heyndrickxia camelliae.
